Peptidoglycan biosynthesis in Baumannia cicadellinicola str. Hc (Homalodisca coagulata)

Class: Cell wall biogenesis. Proteins placed by automatic annotation (unreviewed entries).

Member: UDP-N-acetylmuramate dehydrogenase (EC 1.3.1.98). Genes: murB (BCI_0504, Q1LSX5)
  UDP-N-acetyl-alpha-D-muramate + NADP(+) = UDP-N-acetyl-3-O-(1-carboxyvinyl)-alpha-D-glucosamine + NADPH + H(+) [RHEA:12248]
Member: glutamate racemase (EC 5.1.1.3). Genes: murI (BCI_0153, Q1LTU3)
  L-glutamate = D-glutamate [RHEA:12813]
Member: UDP-N-acetylmuramoyl-L-alanyl-D-glutamate--2,6-diaminopimelate ligase (EC 6.3.2.13). Genes: murE (BCI_0523, Q1LSW1)
  UDP-N-acetyl-alpha-D-muramoyl-L-alanyl-D-glutamate + meso-2,6-diaminopimelate + ATP = UDP-N-acetyl-alpha-D-muramoyl-L-alanyl-gamma-D-glutamyl-meso-2,6-diaminopimelate + ADP + phosphate + H(+) [RHEA:23676]
Member: peptidoglycan glycosyltransferase (EC 2.4.99.28). Genes: mrdB (BCI_0236, Q1LTM5)
  [GlcNAc-(1->4)-Mur2Ac(oyl-L-Ala-gamma-D-Glu-L-Lys-D-Ala-D-Ala)](n)-di-trans,octa-cis-undecaprenyl diphosphate + beta-D-GlcNAc-(1->4)-Mur2Ac(oyl-L-Ala-gamma-D-Glu-L-Lys-D-Ala-D-Ala)-di-trans,octa-cis-undecaprenyl diphosphate = [GlcNAc-(1->4)-Mur2Ac(oyl-L-Ala-gamma-D-Glu-L-Lys-D-Ala-D-Ala)](n+1)-di-trans,octa-cis-undecaprenyl diphosphate + di-trans,octa-cis-undecaprenyl diphosphate + H(+) [RHEA:23708]
Member: UDP-N-acetylmuramoyl-tripeptide--D-alanyl-D-alanine ligase (EC 6.3.2.10). Genes: murF (BCI_0522, Q1LSW2)
  D-alanyl-D-alanine + UDP-N-acetyl-alpha-D-muramoyl-L-alanyl-gamma-D-glutamyl-meso-2,6-diaminopimelate + ATP = UDP-N-acetyl-alpha-D-muramoyl-L-alanyl-gamma-D-glutamyl-meso-2,6-diaminopimeloyl-D-alanyl-D-alanine + ADP + phosphate + H(+) [RHEA:28374]
Member: phospho-N-acetylmuramoyl-pentapeptide-transferase (EC 2.7.8.13). Genes: mraY (BCI_0521, Q1LSW3)
  UDP-N-acetyl-alpha-D-muramoyl-L-alanyl-gamma-D-glutamyl-meso-2,6-diaminopimeloyl-D-alanyl-D-alanine + di-trans,octa-cis-undecaprenyl phosphate = di-trans,octa-cis-undecaprenyl diphospho-N-acetyl-alpha-D-muramoyl-L-alanyl-D-glutamyl-meso-2,6-diaminopimeloyl-D-alanyl-D-alanine + UMP [RHEA:28386]
Other members. Genes: BCI_0448 (Q1LT25), mviN (BCI_0277, Q1LTI7), mrdA (BCI_0235, Q1LTM6)
